Sphingolipid metabolism in Eremothecium gossypii ATCC 10895

Class: Lipid metabolism. Proteins placed by automatic annotation (unreviewed entries).

Member: sphingolipid 8-(E)-desaturase (EC 1.14.19.18). Genes: AGOS_AFL079W (Q755A4)
  an N-acylsphing-4-enine + 2 Fe(II)-[cytochrome b5] + O2 + 2 H(+) = a (4E,8E)-4-sphinga-4,8-dienine ceramide + 2 Fe(III)-[cytochrome b5] + 2 H2O [RHEA:46280]
Other members. Genes: AGOS_ACR207W (Q75BR4)
